Pathway: Flagellar assembly - Devosia rhizoryzae
KEGG pathway drh02040
Organism: Devosia rhizoryzae (Prokaryotes > Bacteria > Alphaproteobacteria > Devosia)
Genes are placed on KEGG's reference pathway by orthology. The organism may not use every step.
Class: Cellular Processes > Cell motility

Genes
fliE (JI748_04575): flagellar hook-basal body complex protein FliE [K02408]
fliF (JI748_01060): flagellar M-ring protein FliF [K02409]
fliG (JI748_01055): flagellar motor switch protein FliG [K02410]
JI748_01050: hypothetical protein [K02411]
fliI (JI748_01005): flagellar protein export ATPase FliI [K02412; EC 7.4.2.8]
fliJ (JI748_01010): flagellar export protein FliJ [K02413]
JI748_01080: flagellar hook-length control protein FliK [K02414]
JI748_04530: flagellar basal body-associated FliL family protein [K02415]
fliM (JI748_04535): flagellar motor switch protein FliM [K02416]
fliN (JI748_01045): flagellar motor switch protein FliN [K02417]
JI748_05670: FliM/FliN family flagellar motor switch protein [K02417]
JI748_04560: FliO/MopB family protein [K02418]
fliP (JI748_04555): flagellar type III secretion system pore protein FliP [K02419]
fliQ (JI748_04580): flagellar biosynthesis protein FliQ [K02420]
fliR (JI748_04585): flagellar type III secretion system protein FliR [K02421]
flhA (JI748_01035): flagellar biosynthesis protein FlhA [K02400]
flhB (JI748_04590): flagellar biosynthesis protein FlhB [K02401]
flgA (JI748_04515): flagellar basal body P-ring formation protein FlgA [K02386]
flgB (JI748_04565): flagellar basal body rod protein FlgB [K02387]
flgC (JI748_04570): flagellar basal body rod protein FlgC [K02388]
JI748_01075: flagellar hook assembly protein FlgD [K02389]
JI748_04430: flagellar hook-basal body complex protein [K02390]
flgF (JI748_04525): flagellar basal-body rod protein FlgF [K02391]
flgG (JI748_04520): flagellar basal-body rod protein FlgG [K02392]
JI748_04510: flagellar basal body L-ring protein FlgH [K02393]
JI748_04475: flagellar basal body P-ring protein FlgI [K02394]
JI748_04470: rod-binding protein [K02395]
flgK (JI748_04435): flagellar hook-associated protein FlgK [K02396]
JI748_04440: hypothetical protein [K02397]
JI748_04455: hypothetical protein [K02406]
motA (JI748_02780): flagellar motor stator protein MotA [K02556]
motA (JI748_03405): flagellar motor stator protein MotA [K02556]
motA (JI748_03485): flagellar motor stator protein MotA [K02556]
JI748_02785: OmpA family protein [K02557]
JI748_09825: amino acid ABC transporter substrate-binding protein [K02424]
rpoD (JI748_02875): RNA polymerase sigma factor RpoD [K03086]
rpoN (JI748_14545): RNA polymerase factor sigma-54 [K03092]
JI748_01040: sigma-54-dependent Fis family transcriptional regulator [K10943]
